Transport in Deinococcus geothermalis DSM 11300
Subsystem of EMBL GEMs Deinococcus geothermalis DSM 11300, a genome-scale metabolic model of Deinococcus geothermalis DSM 11300. It holds 73 reactions and 72 genes.
The model file names no subsystems; reactions are grouped by the subsystem or pathway that their identifiers have in BiGG, VMH, KEGG or MetaCyc, so a group may be only a fragment of its pathway.

- H+ [extracellular space] + 2-Phosphoglycolate [extracellular space] <-> 2-Phosphoglycolate [cytosol] + H+ [cytosol]. 2 Phosphoglycolate transport inout via proton symport, no gene assigned.
- 3'-AMP [extracellular space] + H+ [extracellular space] <-> H+ [cytosol] + 3'-AMP [cytosol]. 3  AMP transport inout via proton symport, no gene assigned.
- 3'-cmp [extracellular space] + H+ [extracellular space] <-> H+ [cytosol] + 3'-cmp [cytosol]. 3  CMP transport in via proton symport, no gene assigned.
- 3'-GMP [extracellular space] + H+ [extracellular space] <-> H+ [cytosol] + 3'-GMP [cytosol]. Guanosine 3  phsophate transport inout via proton symport, no gene assigned.
- 3'-UMP [extracellular space] + H+ [extracellular space] <-> H+ [cytosol] + 3'-UMP [cytosol]. 3  UMP transport in via proton symport, no gene assigned.
- L Arabinitol [extracellular space] <-> L Arabinitol [cytosol]. L arabinitol transport via passive diffusion, no gene assigned.
- 4-Aminobenzoate [extracellular space] <-> 4-Aminobenzoate [cytosol]. 4 aminobenzoate extracellular to cytosol, no gene assigned.
- ATP [cytosol] + H2O [cytosol] + L-Alanine [extracellular space] -> ADP [cytosol] + L-Alanine [cytosol] + H+ [cytosol] + Phosphate [cytosol]. L-alanine transport via ABC system, encoded by WP_011529876.1 and WP_011529878.1 and WP_011530340.1 and WP_011530342.1 and WP_011530343.1.
- ATP [cytosol] + H2O [cytosol] + L-Arabinose [extracellular space] -> ADP [cytosol] + L-Arabinose [cytosol] + H+ [cytosol] + Phosphate [cytosol]. L-arabinose transport via ABC system (EC 3.6.3.17), encoded by WP_011525720.1 and WP_011525721.1 and WP_011529892.1.
- L-Asparagine [extracellular space] + H+ [extracellular space] <-> L-Asparagine [cytosol] + H+ [cytosol]. L asparagine reversible transport via proton symport, no gene assigned.
- L-Aspartate [extracellular space] + H+ [extracellular space] <-> L-Aspartate [cytosol] + H+ [cytosol]. L aspartate reversible transport via proton symport, encoded by WP_011531191.1.
- Calcium [cytosol] + H+ [extracellular space] <-> H+ [cytosol] + Calcium [extracellular space]. Calcium transport inout via proton antiporter, encoded by WP_041220591.1.
- ATP [cytosol] + H2O [cytosol] + Choline [extracellular space] -> ADP [cytosol] + Choline [cytosol] + H+ [cytosol] + Phosphate [cytosol]. Choline transport via ABC system, encoded by WP_011529321.1 and WP_011529322.1 and WP_011529323.1 and WP_011529324.1.
- H+ [cytosol] + 2 Chloride [extracellular space] <-> 2 Chloride [cytosol] + H+ [extracellular space]. Chloride transport via proton antiport (2:1) (periplasm), no gene assigned.
- Co2+ [cytosol] <-> Co2+ [extracellular space]. Cobalt (Co+2) transport via diffusion (extracellular to cytoplasm), encoded by WP_011529300.1.
- ATP [cytosol] + Cu2+ [cytosol] + H2O [cytosol] -> ADP [cytosol] + H+ [cytosol] + Phosphate [cytosol] + Cu2+ [extracellular space]. Copper export via ATPase (EC 3.6.3.4), encoded by WP_011525988.1 or WP_011526010.1 or WP_011529239.1.
- H+ [extracellular space] + Diacetyl [cytosol] -> H+ [cytosol] + Diacetyl [extracellular space]. Diacetyl transport out via proton antiport, no gene assigned.
- H+ [extracellular space] + Dextrin [extracellular space] -> H+ [cytosol] + Dextrin [cytosol]. Dextrin transport in via proton symport, no gene assigned.
- ATP [cytosol] + H2O [cytosol] + Fe2+ [extracellular space] -> ADP [cytosol] + Fe2+ [cytosol] + H+ [cytosol] + Phosphate [cytosol]. Iron (II) transport via ABC system, encoded by WP_011530034.1 or (WP_011530034.1 and WP_011530035.1).
- Phosphoenolpyruvate [cytosol] + D-Fructose [extracellular space] -> D-Fructose 1-phosphate [cytosol] + Pyruvate [cytosol]. D-fructose transport via PEP:Pyr PTS, encoded by WP_011531292.1 and WP_011531294.1.
- ATP [cytosol] + H2O [cytosol] + D-Galactose [extracellular space] -> ADP [cytosol] + D-Galactose [cytosol] + H+ [cytosol] + Phosphate [cytosol]. D-galactose transport via ABC system (EC 3.6.3.17), encoded by WP_011530629.1 and WP_011530630.1 and WP_011530631.1.
- D-Galactonate [extracellular space] + H+ [extracellular space] <-> D-Galactonate [cytosol] + H+ [cytosol]. D-galactonate transport via proton symport, reversible, no gene assigned.
- ATP [cytosol] + H2O [cytosol] + D-Glucose [extracellular space] -> ADP [cytosol] + D-Glucose [cytosol] + H+ [cytosol] + Phosphate [cytosol]. D-glucose transport via ABC system (EC 3.6.3.17), encoded by (WP_011529733.1 and WP_011529734.1 and WP_011530195.1) or (WP_011530629.1 and WP_011530630.1 and WP_011530631.1).
- Phosphoenolpyruvate [cytosol] + D-Glucose [extracellular space] -> D-Glucose 6-phosphate [cytosol] + Pyruvate [cytosol]. D-glucose transport via PEP:Pyr PTS, encoded by WP_011525945.1 and WP_011525946.1 and WP_083807131.1.
- D-Glucuronate [extracellular space] + H+ [extracellular space] <-> D-Glucuronate [cytosol] + H+ [cytosol]. D-glucuronate transport via proton symport, reversible, no gene assigned.
- ATP [cytosol] + H2O [cytosol] + L-Glutamine [extracellular space] -> ADP [cytosol] + L-Glutamine [cytosol] + H+ [cytosol] + Phosphate [cytosol]. L-glutamine transport via ABC system (EC 3.6.3.21), encoded by WP_011530197.1 and WP_011530609.1 and WP_041221355.1.
- ATP [cytosol] + H2O [cytosol] + L-Glutamate [extracellular space] -> ADP [cytosol] + L-Glutamate [cytosol] + H+ [cytosol] + Phosphate [cytosol]. L-glutamate transport via ABC system (EC 3.6.3.21), encoded by WP_011530104.1 and WP_011531079.1.
- L-Glutamate [extracellular space] + H+ [extracellular space] <-> L-Glutamate [cytosol] + H+ [cytosol]. L glutamate transport via proton symport  reversible, encoded by WP_011531191.1.
- L-Glutamate [extracellular space] + Sodium [extracellular space] -> L-Glutamate [cytosol] + Sodium [cytosol]. Na+/glutamate symport, encoded by WP_011531191.1.
- Glycerol 3-phosphate [extracellular space] + H+ [extracellular space] -> Glycerol 3-phosphate [cytosol] + H+ [cytosol]. Glycerol 3 phosphate transport in via proton symport, no gene assigned.
- Glycine betaine [extracellular space] + H+ [extracellular space] <-> Glycine betaine [cytosol] + H+ [cytosol]. Glycine betaine transport via proton symport, reversible, no gene assigned.
- ATP [cytosol] + H2O [cytosol] + Glycerol 3-phosphate [extracellular space] -> ADP [cytosol] + Glycerol 3-phosphate [cytosol] + H+ [cytosol] + Phosphate [cytosol]. Sn-Glycerol 3-phosphate transport via ABC system (EC 3.6.3.20), encoded by (WP_011525907.1 and WP_011525908.1 and WP_012173419.1) or (WP_011525847.1 and WP_011525874.1 and WP_011525906.1 and WP_011530195.1).
- Glycerol [extracellular space] -> Glycerol [cytosol]. Glycerol transport via uniport (facilitated diffusion), encoded by WP_011526039.1.
- Carbonic acid [extracellular space] <-> Carbonic acid [cytosol]. H2CO3TP, no gene assigned.
- Hg2+ [extracellular space] <-> Hg2+ [cytosol]. Mercury transport, no gene assigned.
- Indole 3 acetaldehyde [cytosol] <-> Indole 3 acetaldehyde [extracellular space]. Indoleacetaldehyde transport  extracellular, no gene assigned.
- ATP [cytosol] + H2O [cytosol] + L-Isoleucine [extracellular space] -> ADP [cytosol] + H+ [cytosol] + L-Isoleucine [cytosol] + Phosphate [cytosol]. L-isoleucine transport via ABC system, encoded by WP_011529876.1 and WP_011529878.1 and WP_011530340.1 and WP_011530342.1 and WP_011530343.1.
- H+ [extracellular space] + Myo-Inositol [extracellular space] <-> H+ [cytosol] + Myo-Inositol [cytosol]. Inositol transport in via proton symport, encoded by WP_011530032.1.
- ATP [cytosol] + H2O [cytosol] + Isethionate [extracellular space] -> ADP [cytosol] + H+ [cytosol] + Phosphate [cytosol] + Isethionate [cytosol]. Isethionate transport via ABC system, no gene assigned.
- Phosphoenolpyruvate [cytosol] + Lactose [extracellular space] -> Pyruvate [cytosol] + Lactose-6-phosphate [cytosol]. Lactose transport via PEP:Pyr PTS, no gene assigned.
- ATP [cytosol] + H2O [cytosol] + Lactose [extracellular space] -> ADP [cytosol] + H+ [cytosol] + Lactose [cytosol] + Phosphate [cytosol]. Lactose transport via ABC system (import), encoded by WP_011529894.1 and WP_011530302.1 and WP_012173246.1.
- ATP [cytosol] + H2O [cytosol] + L-Leucine [extracellular space] -> ADP [cytosol] + H+ [cytosol] + L-Leucine [cytosol] + Phosphate [cytosol]. L-leucine transport via ABC system, encoded by (WP_011529876.1 and WP_011529878.1 and WP_011530340.1 and WP_011530342.1 and WP_011530343.1) or (WP_011529942.1 and WP_011530340.1 and WP_011530341.1 and WP_011530342.1 and WP_011530765.1).
- ATP [cytosol] + H2O [cytosol] + Maltose [extracellular space] -> ADP [cytosol] + H+ [cytosol] + Maltose [cytosol] + Phosphate [cytosol]. Maltose transport via ABC system (EC 3.6.3.19), encoded by (WP_011529733.1 and WP_011529734.1 and WP_011530195.1) or (WP_011530629.1 and WP_011530630.1 and WP_011530631.1).
- ATP [cytosol] + H2O [cytosol] + Maltoheptaose [extracellular space] -> ADP [cytosol] + H+ [cytosol] + Maltoheptaose [cytosol] + Phosphate [cytosol]. MALTHPabc, encoded by WP_011529733.1 and WP_011529734.1 and WP_011530195.1.
- H+ [periplasm] + L-Malate [periplasm] <-> H+ [cytosol] + L-Malate [cytosol]. Malate transport via diffusion (periplasm to cytosol), no gene assigned.
- ATP [cytosol] + H2O [cytosol] + Maltotriose [extracellular space] -> ADP [cytosol] + H+ [cytosol] + Maltotriose [cytosol] + Phosphate [cytosol]. Maltotriose transport via ABC system (EC 3.6.3), encoded by WP_011530629.1 and WP_011530630.1 and WP_011530631.1.
- H+ [extracellular space] + D-Mannose 1-phosphate [extracellular space] <-> H+ [cytosol] + D-Mannose 1-phosphate [cytosol]. MAN1P transport inout via proton symport, no gene assigned.
- ATP [cytosol] + H2O [cytosol] + Melibiose [extracellular space] -> ADP [cytosol] + H+ [cytosol] + Melibiose [cytosol] + Phosphate [cytosol]. Melibiose transport via ABC system (import), encoded by WP_011530629.1 and WP_011530630.1 and WP_011530631.1.
- ATP [cytosol] + H2O [cytosol] + Magnesium [extracellular space] -> ADP [cytosol] + H+ [cytosol] + Magnesium [cytosol] + Phosphate [cytosol]. Magnesium transport via ABC system (EC 3.6.3.2), encoded by WP_011531326.1.
- Magnesium [extracellular space] -> Magnesium [cytosol]. Magnesium transport in/out via permease (no H+), encoded by WP_011529300.1.
- H+ [extracellular space] + Mn2+ [extracellular space] -> H+ [cytosol] + Mn2+ [cytosol]. Manganese transport in via proton symport, encoded by WP_011529852.1.
- ATP [cytosol] + H2O [cytosol] + Molybdate [extracellular space] -> ADP [cytosol] + H+ [cytosol] + Molybdate [cytosol] + Phosphate [cytosol]. Molybdate transport via ABC system (EC 3.6.3.29), no gene assigned.
- Sodium [cytosol] + 2 H+ [extracellular space] -> 2 H+ [cytosol] + Sodium [extracellular space]. Sodium proton antiporter (H:NA is 2), encoded by WP_011530692.1.
- ATP [cytosol] + H2O [cytosol] + Nickel [extracellular space] -> ADP [cytosol] + H+ [cytosol] + Nickel [cytosol] + Phosphate [cytosol]. Nickel transport via ABC system (EC 3.6.3.24), encoded by WP_011525699.1.
- H+ [periplasm] + Octadecanoate (n-C18:0) [periplasm] -> H+ [cytosol] + Octadecanoate (n-C18:0) [cytosol]. Octadecanoate transport via proton symport, no gene assigned.
- H+ [periplasm] + Octadecenoate (n-C18:1) [periplasm] -> H+ [cytosol] + Octadecenoate (n-C18:1) [cytosol]. Octadecenoate transport via proton symport, no gene assigned.
- ATP [cytosol] + H2O [cytosol] + Phosphate [extracellular space] -> ADP [cytosol] + H+ [cytosol] + 2 Phosphate [cytosol]. Phosphate transport via ABC system (EC 3.6.3.27), encoded by WP_011529795.1.
- ATP [cytosol] + H2O [cytosol] + D-Ribose [extracellular space] -> ADP [cytosol] + H+ [cytosol] + Phosphate [cytosol] + D-Ribose [cytosol]. D-ribose transport via ABC system (EC 3.6.3.17), encoded by WP_011529733.1 and WP_011529734.1 and WP_011530195.1.
- ATP [cytosol] + H2O [cytosol] + L-Rhamnose [extracellular space] -> ADP [cytosol] + H+ [cytosol] + Phosphate [cytosol] + L-Rhamnose [cytosol]. L-rhamnose transport (ATP-dependent), encoded by WP_011526051.1 and WP_011526052.1 and WP_011530472.1 and WP_011530473.1 and WP_049782867.1.
- H+ [extracellular space] + Shikimate [extracellular space] <-> H+ [cytosol] + Shikimate [cytosol]. SKMt2, encoded by WP_011525680.1.
- H+ [extracellular space] + Sulfate [extracellular space] -> H+ [cytosol] + Sulfate [cytosol]. Sulfate transport in via proton symport, encoded by WP_011525799.1.
- H+ [periplasm] + Spermidine [periplasm] -> H+ [cytosol] + Spermidine [cytosol]. Spermidine transport in via proton symport, no gene assigned.
- Sulfur [extracellular space] <-> Sulfur [cytosol]. Sulfur diffusion, spontaneous (no gene).
- Phosphoenolpyruvate [cytosol] + Sucrose [extracellular space] -> Pyruvate [cytosol] + Sucrose 6-phosphate [cytosol]. Sucrose transport via PEP:Pyr PTS, no gene assigned.
- H+ [extracellular space] + Thymine [extracellular space] <-> H+ [cytosol] + Thymine [cytosol]. Thymine transport inout via proton symport, no gene assigned.
- ATP [cytosol] + H2O [cytosol] + Trehalose [extracellular space] -> ADP [cytosol] + H+ [cytosol] + Phosphate [cytosol] + Trehalose [cytosol]. Trehalose  transport via ABC system, encoded by WP_011529733.1 and WP_011529734.1 and WP_011530195.1.
- H+ [extracellular space] + Uracil [extracellular space] -> H+ [cytosol] + Uracil [cytosol]. Uracil transport in via proton symport, encoded by WP_049782975.1.
- ATP [cytosol] + H2O [cytosol] + L-Valine [extracellular space] -> ADP [cytosol] + H+ [cytosol] + Phosphate [cytosol] + L-Valine [cytosol]. L-valine transport via ABC system, encoded by WP_011529876.1 and WP_011529878.1 and WP_011530340.1 and WP_011530342.1 and WP_011530343.1.
- H+ [extracellular space] + Xanthine [extracellular space] -> H+ [cytosol] + Xanthine [cytosol]. Xanthine transport in via proton symport, encoded by WP_011525967.1.
- ATP [cytosol] + H2O [cytosol] + D-Xylose [extracellular space] -> ADP [cytosol] + H+ [cytosol] + Phosphate [cytosol] + D-Xylose [cytosol]. D-xylose transport via ABC system, encoded by (WP_011525869.1 and WP_011525870.1 and WP_011530505.1) or (WP_011529733.1 and WP_011529734.1 and WP_011530195.1) or (WP_011526051.1 and WP_011526052.1 and WP_011530472.1 and WP_011530473.1 and WP_049782867.1).
- ATP [cytosol] + H2O [cytosol] + Potassium [extracellular space] -> ADP [cytosol] + H+ [cytosol] + Potassium [cytosol] + Phosphate [cytosol]. Potassium ABC transporter (EC 3.6.3.12), encoded by WP_011525729.1 and WP_011525730.1 and WP_011525731.1.
- Potassium [cytosol] + Sodium [extracellular space] -> Sodium [cytosol] + Potassium [extracellular space]. NAKtr, encoded by WP_011530292.1.
- Zinc [cytosol] + H+ [extracellular space] + Potassium [extracellular space] -> H+ [cytosol] + Potassium [cytosol] + Zinc [extracellular space]. Zinc transport out via antiport, encoded by WP_011529365.1.

Genes: WP_011529876.1, WP_011529878.1, WP_011530340.1, WP_011530342.1, WP_011530343.1, WP_011525720.1, WP_011525721.1, WP_011529892.1, WP_011531191.1, WP_041220591.1, WP_011529321.1, WP_011529322.1, WP_011529323.1, WP_011529324.1, WP_011529300.1, WP_011525988.1, WP_011526010.1, WP_011529239.1, WP_011530034.1, WP_011530035.1, WP_011531292.1, WP_011531294.1, WP_011530629.1, WP_011530630.1, WP_011530631.1, WP_011529733.1, WP_011529734.1, WP_011530195.1, WP_011525945.1, WP_011525946.1, WP_083807131.1, WP_011530197.1, WP_011530609.1, WP_041221355.1, WP_011530104.1, WP_011531079.1, WP_011525907.1, WP_011525908.1, WP_012173419.1, WP_011525847.1, WP_011525874.1, WP_011525906.1, WP_011526039.1, WP_011530032.1, WP_011525729.1, WP_011525730.1, WP_011525731.1, WP_011529894.1, WP_011530302.1, WP_012173246.1, WP_011529942.1, WP_011530341.1, WP_011530765.1, WP_011531326.1, WP_011529852.1, WP_011530292.1, WP_011530692.1, WP_011525699.1, WP_011529795.1, WP_011526051.1, WP_011526052.1, WP_011530472.1, WP_011530473.1, WP_049782867.1, WP_011525680.1, WP_011525799.1, WP_049782975.1, WP_011525967.1, WP_011525869.1, WP_011525870.1, WP_011530505.1, WP_011529365.1